One subsystem of 243061.5 (emmamglass/ProbioticsAndWomensHealth), a genome-scale metabolic model of Mycobacterium sherrisii: 4 reactions and 10 genes.
The model file names no subsystems; reactions are grouped by the subsystem or pathway that their identifiers have in BiGG, VMH, KEGG or MetaCyc, so a group may be only a fragment of its pathway.
The model names genes by KEGG entries, such as mva:Mvan_0531. These are probably homologs, not this organism's own genes.

- Mesaconyl-CoA <=> (E)-3-carboxybut-2-enoyl-CoA in the cytosol. Mesaconyl-Coa C1,C4-Coa-Mutase (EC 2.8.3.-, 5.4.1.3), encoded by mpa:MAP_2406c.
- (E)-3-carboxybut-2-enoyl-CoA + H2O <=> L-Citramalyl-CoA in the cytosol. (3S)-citramalyl-CoA hydro-lyase (mesaconyl-C4-CoA-forming) (EC 4.2.1.153), encoded by mva:Mvan_0531 or mih:BJP65_11495.
- NADP + Propionyl-CoA <=> NADPH + H+ + Acrylyl-CoA in the cytosol. Propanoyl-Coa:Nadp+ 2-Oxidoreductase, Nucleus (EC 1.3.1.-, 1.3.1.84), encoded by sur:STAUR_8160 or mfj:MFLOJ_19910 or lmd:METH_10400 or cfus:CYFUS_007357 or aper:A0U91_09345.
- Succinyl-CoA + L-Malate <=> Malyl-CoA + Succinate in the cytosol. Succinyl-Coa:Malate Coa-Transferase (EC 2.8.3.-, 2.8.3.22), encoded by rrs:RoseRS_4175 or rca:Rcas_0910.

Genes: mpa:MAP_2406c, sur:STAUR_8160, mfj:MFLOJ_19910, lmd:METH_10400, cfus:CYFUS_007357, aper:A0U91_09345, mva:Mvan_0531, mih:BJP65_11495, rrs:RoseRS_4175, rca:Rcas_0910

Subsystem: Carbon fixation pathways in prokaryotes